Transport, Outer Membrane in Caulobacter segnis ATCC 21756
Subsystem of EMBL GEMs Caulobacter segnis ATCC 21756, a genome-scale metabolic model of Caulobacter segnis ATCC 21756. It holds 27 reactions and 8 genes.
The model file names no subsystems; reactions are grouped by the subsystem or pathway that their identifiers have in BiGG, VMH, KEGG or MetaCyc, so a group may be only a fragment of its pathway.

reaction | equation | compartment | EC | gene rule | PMID
DHCINM transport via diffusion  extracellular to periplasm | 3,4-Dihydroxy-trans-cinnamate [extracellular space] <-> 3,4-Dihydroxy-trans-cinnamate [periplasm] | several | - | - | -
3OXOADPt LPAREN ex RPAREN | 3-Oxoadipate [extracellular space] <-> 3-Oxoadipate [periplasm] | several | - | - | -
Arsenate transporter (extracellular to periplasm) | Arsenate [extracellular space] <-> Arsenate [periplasm] | several | - | B7G68_RS17410 or B7G68_RS20180 | -
Benzaldehyde transport via diffusion (Extra-organism to periplasm) | Benzaldehyde [periplasm] <-> Benzaldehyde [extracellular space] | several | - | B7G68_RS17410 or B7G68_RS20180 | -
Benzoate transport via diffusion (extracellular to periplasm) | Benzoate [extracellular space] <-> Benzoate [periplasm] | several | - | B7G68_RS17410 or B7G68_RS20180 | -
Catechol transport via diffusion  extracellular to periplasm | Catechol [extracellular space] <-> Catechol [periplasm] | several | - | - | -
Conyferyl alcohol transport via diffusion  extracellular to periplasm | Coniferol [extracellular space] <-> Coniferol [periplasm] | several | - | - | -
Cromate transport via diffusion (extracellular to periplasm) | Chromate [extracellular space] <-> Chromate [periplasm] | several | - | B7G68_RS17410 or B7G68_RS20180 | -
Fatty acid (dodecanoate) transport via facilitated irreversible diffusion (extracellular to periplasm) | Dodecanoate (n-C12:0) [extracellular space] -> Dodecanoate (n-C12:0) [periplasm] | several | - | B7G68_RS06845 | -
Fe-enterobactin transport via ton system (extracellular) | Fe-enterobactin [extracellular space] + H+ [periplasm] -> H+ [cytosol] + Fe-enterobactin [periplasm] | several | - | - | -
Guanine transport via diffusion (extracellular to periplasm) | Guanine [extracellular space] <-> Guanine [periplasm] | several | - | B7G68_RS17410 or B7G68_RS20180 | -
Hexadecanoate transport via facilitated irreversible diffusion (extracellular to periplasm) | Hexadecanoate (n-C16:0) [extracellular space] -> Hexadecanoate (n-C16:0) [periplasm] | several | - | B7G68_RS06845 | -
Hexadecenoate transport via facilitated irreversible diffusion (extracellular to periplasm) | Hexadecenoate (n-C16:1) [extracellular space] -> Hexadecenoate (n-C16:1) [periplasm] | several | - | B7G68_RS06845 | -
4-hydroxyphenylacetate transport via diffusion (extracellular to periplasm) | 4-Hydroxyphenylacetate [extracellular space] <-> 4-Hydroxyphenylacetate [periplasm] | several | - | B7G68_RS08070 or B7G68_RS14325 | -
KDO(2)-lipid IV A transport via vector (periplasm to extracellular) | KDO(2)-lipid IV(A) [periplasm] -> KDO(2)-lipid IV(A) [extracellular space] | several | - | - | -
Myo-inositol phosphate transport via diffusion (extracellular to periplasm) | Myo-Inositol hexakisphosphate [extracellular space] -> Myo-Inositol hexakisphosphate [periplasm] | several | - | - | -
Octadecanoate transport via facilitated irreversible diffusion (extracellular to periplasm) | Octadecanoate (n-C18:0) [extracellular space] -> Octadecanoate (n-C18:0) [periplasm] | several | - | B7G68_RS06845 | -
Octadecenoate (n-C18:1) transport via facilitated irreversible diffusion (extracellular to periplasm) | Octadecenoate (n-C18:1) [extracellular space] -> Octadecenoate (n-C18:1) [periplasm] | several | - | B7G68_RS06845 | -
Oxalate:Formate antiporter (extracellular to periplasm) | Oxalate [extracellular space] <-> Oxalate [periplasm] | several | - | B7G68_RS17410 or B7G68_RS20180 | -
T4HCINNM transport via diffusion  extracellular to periplasm | Trans 4 Hydroxycinnamate [extracellular space] <-> Trans 4 Hydroxycinnamate [periplasm] | several | - | - | -
Toluene  outer membrane porin transport | Toluene [extracellular space] <-> Toluene [periplasm] | several | - | B7G68_RS17410 or B7G68_RS20180 | -
Tetradecanoate transport via facilitated irreversible diffusion (extracellular to periplasm) | Tetradecanoate (n-C14:0) [extracellular space] -> Tetradecanoate (n-C14:0) [periplasm] | several | - | B7G68_RS06845 | -
Tetradecenoate transport via facilitated irreversible diffusion (extracellular to periplasm) | Tetradecenoate (n-C14:1) [extracellular space] -> Tetradecenoate (n-C14:1) [periplasm] | several | - | B7G68_RS06845 | -
Novobiocin transport via diffusion (extracellular to periplasm) | Novobiocin [extracellular space] <-> Novobiocin [periplasm] | several | - | none (spontaneous) | -
Novobiocin transport via TolC system | H+ [periplasm] + Novobiocin [periplasm] -> H+ [cytosol] + Novobiocin [extracellular space] | several | - | B7G68_RS08300 and B7G68_RS18270 and B7G68_RS19515 | -
Rifampin transport via diffusion (extracellular to periplasm) | Rifampin [extracellular space] <-> Rifampin [periplasm] | several | - | none (spontaneous) | -
Rifampin transport via TolC system | H+ [periplasm] + Rifampin [periplasm] -> H+ [cytosol] + Rifampin [extracellular space] | several | - | B7G68_RS08300 and B7G68_RS18270 and B7G68_RS19515 | -

Genes: B7G68_RS17410, B7G68_RS20180, B7G68_RS06845, B7G68_RS08070, B7G68_RS14325, B7G68_RS08300, B7G68_RS18270, B7G68_RS19515